Organism: Solimonas K1W22B-7, genome GCF_003428335.1 (Gammaproteobacteria); 7 of 12 orthologous groups of one pathway present.

- RlmE, 23S rRNA U2552 (ribose-2'-O)-methylase RlmE/FtsJ (COG0293; EC 2.1.1.166): D0B54_RS11070 (WP_117291387.1, 208 aa)
  uridine(2552) in 23S rRNA + S-adenosyl-L-methionine = 2'-O-methyluridine(2552) in 23S rRNA + S-adenosyl-L-homocysteine + H(+)
- RlmH, 23S rRNA pseudoU1915 N3-methylase RlmH (COG1576; EC 2.1.1.177): D0B54_RS06015 (WP_117290149.1, 156 aa)
  pseudouridine(1915) in 23S rRNA + S-adenosyl-L-methionine = N(3)-methylpseudouridine(1915) in 23S rRNA + S-adenosyl-L-homocysteine + H(+)
- RlmJ, 23S rRNA A2030 N6-methylase RlmJ (COG2961; EC 2.1.1.266): D0B54_RS20530 (WP_117293669.1, 273 aa)
  adenosine(2030) in 23S rRNA + S-adenosyl-L-methionine = N(6)-methyladenosine(2030) in 23S rRNA + S-adenosyl-L-homocysteine + H(+)
- RlmK, 23S rRNA G2069 N7-methylase RlmK or C1962 C5-methylase RlmI (COG1092; EC 2.1.1.264): D0B54_RS07070 (WP_117290519.1, 738 aa), D0B54_RS14300 (WP_117291968.1, 391 aa)
  guanosine(2069) in 23S rRNA + S-adenosyl-L-methionine = N(2)-methylguanosine(2069) in 23S rRNA + S-adenosyl-L-homocysteine + H(+)
- RlmL, 23S rRNA G2445 N2-methylase RlmL (COG0116; EC 2.1.1.173): D0B54_RS07070 (WP_117290519.1, 738 aa)
  guanosine(2445) in 23S rRNA + S-adenosyl-L-methionine = N(2)-methylguanosine(2445) in 23S rRNA + S-adenosyl-L-homocysteine + H(+)
- RlmN, 23S rRNA A2503 and tRNA A37 adenine C2-methylase RlmN (COG0820; EC 2.1.1.192): D0B54_RS14905 (WP_117292081.1, 371 aa), D0B54_RS23465 (WP_205527224.1, 350 aa)
  (1) adenosine(2503) in 23S rRNA + 2 reduced [2Fe-2S]-[ferredoxin] + 2 S-adenosyl-L-methionine = 2-methyladenosine(2503) in 23S rRNA + 5'-deoxyadenosine + L-methionine + 2 oxidized [2Fe-2S]-[ferredoxin] + S-adenosyl-L-homocysteine. (2) adenosine(37) in tRNA + 2 reduced [2Fe-2S]-[ferredoxin] + 2 S-adenosyl-L-methionine = 2-methyladenosine(37) in tRNA + 5'-deoxyadenosine + L-methionine + 2 oxidized [2Fe-2S]-[ferredoxin] + S-adenosyl-L-homocysteine
- RluA, 23S rRNA- or tRNA-specific pseudouridine synthase RluA (COG0564; EC 5.4.99.28;EC 5.4.99.29): D0B54_RS10725 (WP_117291321.1, 304 aa), D0B54_RS16360 (WP_205527150.1, 299 aa), D0B54_RS19735 (WP_117293404.1, 325 aa)
  uridine(32) in tRNA = pseudouridine(32) in tRNA; uridine(746) in 23S rRNA = pseudouridine(746) in 23S rRNA
Not found in this genome: RlmF (COG3129), RlmM (COG2933), RlhA (COG0826), MrnC (COG1939), YhaM (COG3481)

Pathway or system: 23S rRNA modification.
